Organism: Trichosporon asahii var. asahii CBS 8904. Proteins placed by automatic annotation (unreviewed entries).

Other members. Genes: A1Q2_08372 (K1VKI9), A1Q2_02851 (K1VTJ2)

Pathway: fatty acid beta-oxidation (lipid metabolism) in Trichosporon asahii var. asahii CBS 8904.
